EMBL GEMs Rubidibacter lacunae KORDI 51 2: Pyruvate metabolism
Organism: Rubidibacter lacunae KORDI 51 2
4 reactions and 4 genes.
The model file names no subsystems; reactions are grouped by the subsystem or pathway that their identifiers have in BiGG, VMH, KEGG or MetaCyc, so a group may be only a fragment of its pathway.

1. Acetate kinase (ACKr), EC 2.7.2.15
   Acetate + ATP ⇌ Acetyl phosphate + ADP  (cytosol)
   Genes: WP_022605409.1

2. Phosphotransacetylase (PTAr), EC 2.3.1.8
   Acetyl-CoA + Phosphate ⇌ Acetyl phosphate + CoA  (cytosol)
   Genes: WP_022609126.1

3. Acetyl-CoA synthetase (ACS), EC 6.2.1.1
   Acetate + ATP + CoA → Acetyl-CoA + AMP + Diphosphate  (cytosol)
   Genes: WP_022604198.1

4. D-lactate dehydrogenase (LDH_D), EC 1.1.1.28
   D-Lactate + NAD+ ⇌ H+ + NADH + Pyruvate  (cytosol)
   Genes: WP_022603669.1

Genes: WP_022605409.1, WP_022604198.1, WP_022603669.1, WP_022609126.1